Pathway: Streptomycin biosynthesis - Bacillus siamensis
KEGG pathway bsia00521
Organism: Bacillus siamensis (Prokaryotes > Bacteria > Bacilli > Bacillus)
Genes are placed on KEGG's reference pathway by orthology. The organism may not use every step.
Class: Metabolism > Biosynthesis of other secondary metabolites

dTDP-L-Rha biosynthesis, Glc-1P => dTDP-L-Rha (module M00793, complete in this genome):
1) D-Glucose 1-phosphate => dTDP-glucose. dTTP + D-Glucose 1-phosphate <=> Diphosphate + dTDP-glucose (R02328, EC 2.7.7.24). Catalysed by glucose-1-phosphate thymidylyltransferase: CWD84_01610.
2) dTDP-glucose => dTDP-4-oxo-6-deoxy-D-glucose. dTDP-glucose <=> dTDP-4-oxo-6-deoxy-D-glucose + H2O (R06513, EC 4.2.1.46). Catalysed by dTDP-glucose 4,6-dehydratase: rfbB (CWD84_01615).
3) dTDP-4-oxo-6-deoxy-D-glucose <=> dTDP-4-dehydro-beta-L-rhamnose (R06514, EC 5.1.3.13). Catalysed by dTDP-4-dehydrorhamnose 3,5-epimerase: CWD84_01625.
4) dTDP-4-dehydro-beta-L-rhamnose => dTDP-L-rhamnose. dTDP-L-rhamnose + NADP+ <=> dTDP-4-dehydro-beta-L-rhamnose + NADPH + H+ (R02777, EC 1.1.1.133). Catalysed by dTDP-4-dehydrorhamnose reductase: rfbD (CWD84_01620).

Further reactions:
- D-Glucose 1-phosphate <=> D-Glucose 6-phosphate (R08639, EC 5.4.2.2). Catalysed by phosphoglucomutase: CWD84_16985.
- 1D-myo-Inositol 3-phosphate => myo-Inositol. 1D-myo-Inositol 3-phosphate + H2O <=> myo-Inositol + Orthophosphate (R01187, EC 3.1.3.25). Catalysed by myo-inositol-1(or 4)-monophosphatase: CWD84_13970, CWD84_20960.
- myo-Inositol => 2,4,6/3,5-Pentahydroxycyclohexanone. myo-Inositol + NAD+ <=> 2,4,6/3,5-Pentahydroxycyclohexanone + NADH + H+ (R01183, EC 1.1.1.18). Catalysed by myo-inositol 2-dehydrogenase / D-chiro-inositol 1-dehydrogenase: CWD84_00835.
- D-Glucose => D-Glucose 6-phosphate. ATP + D-Glucose <=> ADP + D-Glucose 6-phosphate (R00299, EC 2.7.1.2). Catalysed by glucokinase: CWD84_09360.

Modules complete in this genome:
- dTDP-L-Rha biosynthesis, Glc-1P => dTDP-L-Rha (M00793)
